EMBL GEMs Rhodococcus pyridinivorans SB3094: Threonine and Lysine Metabolism
Organism: Rhodococcus pyridinivorans SB3094
13 reactions and 16 genes.
The model file names no subsystems; reactions are grouped by the subsystem or pathway that their identifiers have in BiGG, VMH, KEGG or MetaCyc, so a group may be only a fragment of its pathway.

- L-Aspartate + ATP ⇌ 4-Phospho-L-aspartate + ADP in the cytosol. Aspartate kinase (EC 2.7.2.4), encoded by Y013_RS17765.
- L-Aspartate 4-semialdehyde + NADP+ + Phosphate ⇌ 4-Phospho-L-aspartate + H+ + NADPH in the cytosol. Aspartate-semialdehyde dehydrogenase (EC 1.2.1.11), encoded by Y013_RS17770.
- L-Allo-threonine + NADP+ ⇌ L-2-Amino-3-oxobutanoate + H+ + NADPH in the cytosol. L-allo-threonine dehydrogenase (EC 1.1.1.381), encoded by Y013_RS09245.
- L-Homoserine + NADP+ ⇌ L-Aspartate 4-semialdehyde + H+ + NADPH in the cytosol. Homoserine dehydrogenase (NADPH) (EC 1.1.1.3), encoded by Y013_RS23750.
- L-Aspartate 4-semialdehyde + Pyruvate → 2,3-Dihydrodipicolinate + H+ + 2 H2O in the cytosol. Dihydrodipicolinate synthase, encoded by dapA.
- 2,3-Dihydrodipicolinate + H+ + NADPH → NADP+ + 2,3,4,5-Tetrahydrodipicolinate in the cytosol. Dihydrodipicolinate reductase (NADPH) (EC 1.3.1.26), encoded by WP_041803309.1.
- H2O + Succinyl-CoA + 2,3,4,5-Tetrahydrodipicolinate → CoA + N-Succinyl-2-L-amino-6-oxoheptanedioate in the cytosol. Tetrahydrodipicolinate succinylase (EC 2.3.1.117), encoded by dapD.
- 2-Oxoglutarate + N-Succinyl-LL-2,6-diaminoheptanedioate ⇌ L-Glutamate + N-Succinyl-2-L-amino-6-oxoheptanedioate in the cytosol. Succinyldiaminopimelate transaminase (EC 2.6.1.17), encoded by Y013_RS19730 or WP_024103427.1.
- ATP + L-Homoserine → ADP + H+ + O-Phospho-L-homoserine in the cytosol. Homoserine kinase (EC 2.7.1.39), encoded by thrB.
- H2O + O-Phospho-L-homoserine → Phosphate + L-Threonine in the cytosol. Threonine synthase (EC 4.2.3.1), encoded by thrC.
- H2O + N-Succinyl-LL-2,6-diaminoheptanedioate → LL-2,6-Diaminoheptanedioate + Succinate in the cytosol. Succinyl-diaminopimelate desuccinylase (EC 3.5.1.18), encoded by Y013_RS00250 or Y013_RS21665 or dapE.
- LL-2,6-Diaminoheptanedioate ⇌ Meso-2,6-Diaminoheptanedioate in the cytosol. Diaminopimelate epimerase (EC 5.1.1.7), encoded by dapF.
- Meso-2,6-Diaminoheptanedioate + H+ → CO2 + L-Lysine in the cytosol. Diaminopimelate decarboxylase (EC 4.1.1.20), encoded by lysA.

Genes: Y013_RS17770, Y013_RS17765, Y013_RS09245, lysA, dapF, WP_041803309.1, dapA, Y013_RS23750, thrB, Y013_RS00250, Y013_RS21665, dapE, Y013_RS19730, WP_024103427.1, dapD, thrC